A KEGG organism pathway
Organism: Comamonas thiooxydans (Prokaryotes > Bacteria > Betaproteobacteria > Comamonas)
Projected from a reference pathway through KEGG orthologs, so not all of it need apply to this organism.

[Genes]
- CtCNB1_4395: hypothetical protein [K11936; EC 2.4.1.-]
- CtCNB1_3485: serine O-acetyltransferase [K00640; EC 2.3.1.30]

Name of this pathway: Exopolysaccharide biosynthesis - Comamonas thiooxydans
KEGG pathway ctt00543
Class: Metabolism > Glycan biosynthesis and metabolism
